# Tryptophan metabolism - Vulcanisaeta souniana
KEGG pathway vso00380
Organism: Vulcanisaeta souniana (Prokaryotes > Archaea > Thermoproteota > Vulcanisaeta)
Genes are placed on KEGG's reference pathway by orthology. The organism may not use every step.
Class: Metabolism > Amino acid metabolism

Reactions
Indole-3-acetaldehyde => Indole-3-acetate. Indole-3-acetaldehyde + NAD+ + H2O <=> Indole-3-acetate + NADH + H+ (R02678, EC 1.2.1.3). Catalysed by aldehyde dehydrogenase (NAD+): Vsou_08910.
2-Oxoadipate => Glutaryl-CoA. 2-Oxoadipate + CoA + NAD+ <=> Glutaryl-CoA + CO2 + NADH + H+ (R01933, EC 1.2.1.-). Catalysed by dihydrolipoyl dehydrogenase: Vsou_18880.
Acetoacetyl-CoA => Acetyl-CoA. 2 Acetyl-CoA <=> CoA + Acetoacetyl-CoA (R00238, EC 2.3.1.9). Catalysed by acetyl-CoA C-acetyltransferase: Vsou_01860, Vsou_03520, Vsou_04270, Vsou_05500, Vsou_05510, Vsou_15610.
5-Hydroxyindoleacetaldehyde => 5-Hydroxyindoleacetate. 5-Hydroxyindoleacetaldehyde + NAD+ + H2O <=> 5-Hydroxyindoleacetate + H+ + NADH (R04903, EC 1.2.1.3). Catalysed by aldehyde dehydrogenase (NAD+): Vsou_08910.

Compounds on the reference map, across all species
Acetyl-CoA; L-Tryptophan; Anthranilate; 2-Oxoadipate; L-Kynurenine; Indolepyruvate; Acetoacetyl-CoA; Tryptamine; Indole; Glutaryl-CoA; 3-Hydroxyanthranilate; Indole-3-acetaldehyde; 5-Hydroxy-L-tryptophan; Serotonin; Crotonoyl-CoA; Indole-3-acetate; Indole-3-ethanol; N-Acetylserotonin; 7,8-Dihydroxykynurenate; (S)-3-Hydroxybutanoyl-CoA; 7,8-Dihydro-7,8-dihydroxykynurenate; 4-(2-Aminophenyl)-2,4-dioxobutanoate; Melatonin; 4-Hydroxy-2-quinolinecarboxylic acid; 2-Aminophenol; 2-Aminophenoxazin-3-one; N-Acetylisatin; 2-Aminomuconate; N-Acetylindoxyl; Xanthurenic acid; (Indol-3-yl)acetamide; L-Formylkynurenine; 2,3-Dihydroxyindole; Indole-3-acetaldehyde oxime; 3-Indoleacetonitrile; 3-Hydroxy-L-kynurenine; (Indol-3-yl)glycolaldehyde; gamma-Oxalocrotonate; 2-Formylaminobenzaldehyde; Quinolinate; 2-Aminomuconate semialdehyde; 2-Amino-3-carboxymuconate semialdehyde; 5-Hydroxyindoleacetaldehyde; 5-Hydroxyindoleacetate; 3-Hydroxykynurenamine; 4,8-Dihydroxyquinoline; 5-Hydroxykynurenamine; 4,6-Dihydroxyquinoline; Cinnavalininate; 5-(3'-Carboxy-3'-oxopropenyl)-4,6-dihydroxypicolinate; Formyl-N-acetyl-5-methoxykynurenamine; 6-Hydroxymelatonin; 3-Methylindolepyruvate; 4-(2-Amino-3-hydroxyphenyl)-2,4-dioxobutanoate; 5-Hydroxyindolepyruvate; Formyl-5-hydroxykynurenamine; 5-Hydroxy-N-formylkynurenine; 5-Hydroxykynurenine; 4-(2-Amino-5-hydroxyphenyl)-2,4-dioxobutanoate; Formylanthranilate; 5-(2'-Formylethyl)-4,6-dihydroxypicolinate; 5-(2'-Carboxyethyl)-4,6-dihydroxypicolinate; 5-(3'-Carboxy-3'-oxopropyl)-4,6-dihydroxypicolinate; Indoxyl; 5-Methoxytryptamine; 5-Methoxyindoleacetate; 6-Hydroxykynurenate; 8-Methoxykynurenate; 3-Methoxyanthranilate; 5-Hydroxyindoleacetylglycine; 3-Methyldioxyindole; 2-Formaminobenzoylacetate; Glucobrassicin; N-Methylserotonin; N-Methyltryptamine; Skatole; Picolinic acid; Indolylmethylthiohydroximate; Indolylmethyl-desulfoglucosinolate; S-(Indolylmethylthiohydroximoyl)-L-cysteine; N-Hydroxyl-tryptamine; (R)-(Indol-3-yl)lactate; 2-Oxoindole-3-acetate

Related pathways
Glycolysis / Gluconeogenesis; Benzoate degradation; Phenylalanine, tyrosine and tryptophan biosynthesis; Aminobenzoate degradation; Nicotinate and nicotinamide metabolism
